Path2Models BMID000000142190: Primary bile acid biosynthesis
Organism: Mycosphaerella graminicola (strain CBS 115943 / IPO323)
4 reactions and 2 genes.
The model assigns no subsystems; reactions are grouped by the KEGG pathway of their KEGG reaction, so a group may be only a fragment of its pathway. Arrows are two-way because the pipeline did not curate directions.

- (25R)-3alpha,7alpha-dihydroxy-5beta-cholestan-26-oyl-CoA(4-) <-> (25S)-3α,7α-dihydroxy-5β-cholestanoyl-CoA in the intracellular. 3alpha,7alpha-dihydroxy-5beta-cholestanoyl-CoA 25-epimerase (EC 5.1.99.4), encoded by MYCGRDRAFT_47050. KEGG R08739.
- (25R)-3alpha,7alpha,12alpha-trihydroxy-5beta-cholestan-26-oyl-CoA(4-) <-> (25S)-3α,7α,12α-trihydroxy-5β-cholestanoyl-CoA in the intracellular. 3alpha,7alpha,12alpha-trihydroxy-5beta-cholestan-26-oyl-CoA 25-epimerase (EC 5.1.99.4), encoded by MYCGRDRAFT_47050. KEGG R08734.
- CoA + 3alpha,7alpha,12alpha-trihydroxy-24-oxo-5beta-cholestan-26-oyl-CoA(4-) <-> choloyl-CoA + propionyl-CoA(4-) in the intracellular. 3alpha,7alpha,12alpha-trihydroxy-5beta-cholanoyl-CoA:propanoyl-CoA C-acyltransferase (EC 2.3.1.154, 2.3.1.16, 2.3.1.176), encoded by MYCGRDRAFT_97115. KEGG R03719.
- CoA + 3α,7α-dihydroxy-24-oxo-5β-cholestanoyl CoA <-> chenodeoxycholoyl-CoA + propionyl-CoA(4-) in the intracellular. Propanoyl-CoA:acetyl-CoA C-acyltransferase (EC 2.3.1.154, 2.3.1.176), encoded by MYCGRDRAFT_97115. KEGG R04811.